Vibrio-natriegens-ATCC_14048-M9 (27410/27410-2020-group-project-group-7_vibrio-natriegens): Glycine and Serine Metabolism
Organism: Vibrio natriegens NBRC 15636 = ATCC 14048 = DSM 759
13 reactions and 24 genes.
The model file names no subsystems; reactions are grouped by the subsystem or pathway that their identifiers have in BiGG, VMH, KEGG or MetaCyc, so a group may be only a fragment of its pathway.

1. Alanine glyoxylate aminotransferase  irreversible (AGTi), EC 2.6.1.44
   L-Alanine + Glyoxylate <-> Glycine + Pyruvate  (cytosol)
   Genes: WP_020334368.1

2. Glycine hydroxymethyltransferase, reversible (GHMT2r), EC 2.1.2.1
   L-Serine + 5,6,7,8-Tetrahydrofolate <-> Glycine + H2O + 5,10-Methylenetetrahydrofolate  (cytosol)
   Genes: WP_014234563.1 or WP_020333718.1 or WP_020334946.1

3. Glycine C-acetyltransferase (GLYAT), EC 2.3.1.37
   Acetyl-CoA + Glycine <-> L-2-Amino-3-oxobutanoate + CoA  (cytosol)
   Genes: WP_020333441.1

4. D-serine dehydrogenase (DSERDHr)
   NADP+ + D-Serine <-> 2-Aminomalonate semialdehyde + H+ + NADPH  (cytosol)
   Genes: WP_020335010.1

5. L-serine dehydrogenase (LSERDHr), EC 1.1.1.276
   NADP+ + L-Serine <-> 2-Aminomalonate semialdehyde + H+ + NADPH  (cytosol)
   Genes: WP_020334192.1 or WP_020335010.1

6. Glycerate kinase (GLYCK2), EC 2.7.1.31
   ATP + (R)-Glycerate -> D-Glycerate 2-phosphate + ADP + H+  (cytosol)
   Genes: WP_020333929.1

7. Phosphoglycerate dehydrogenase (PGCD), EC 1.1.1.95
   3-Phospho-D-glycerate + NAD+ -> 3-Phosphohydroxypyruvate + H+ + NADH  (cytosol)
   Genes: WP_014233013.1

8. Phosphoserine transaminase (PSERT), EC 2.6.1.52
   3-Phosphohydroxypyruvate + L-Glutamate -> 2-Oxoglutarate + O-Phospho-L-serine  (cytosol)
   Genes: WP_031779177.1

9. Phosphoserine phosphatase (L-serine) (PSP_L), EC 3.1.3.3
   H2O + O-Phospho-L-serine -> Phosphate + L-Serine  (cytosol)
   Genes: WP_014232862.1

10. L-serine deaminase (SERD_L), EC 4.3.1.19
   L-Serine -> Ammonium + Pyruvate  (cytosol)
   Genes: WP_014232352.1 or WP_014233589.1 or WP_020333497.1 or WP_020333560.1 or WP_020335220.1

11. Sarcosine oxidase (SARCOX), EC 1.5.3.1
   H2O + O2 + Sarcosine -> Formaldehyde + Glycine + Hydrogen peroxide  (cytosol)
   Genes: WP_020334812.1 or WP_020335344.1 or (WP_014234561.1 and WP_014234562.1 and WP_020335222.1 and WP_020335223.1)

12. D-serine deaminase (SERD_D), EC 4.3.1.18
   D-Serine -> Ammonium + Pyruvate  (cytosol)
   Genes: WP_020333012.1

13. L-threonine dehydrogenase (THRD), EC 1.1.1.103
   NAD+ + L-Threonine -> L-2-Amino-3-oxobutanoate + H+ + NADH  (cytosol)
   Genes: WP_014234946.1

Genes: WP_020334368.1, WP_020335010.1, WP_014234563.1, WP_020333718.1, WP_020334946.1, WP_020333441.1, WP_020333929.1, WP_020334192.1, WP_014233013.1, WP_031779177.1, WP_014232862.1, WP_020334812.1, WP_020335344.1, WP_014234561.1, WP_014234562.1, WP_020335222.1, WP_020335223.1, WP_020333012.1, WP_014232352.1, WP_014233589.1, WP_020333497.1, WP_020333560.1, WP_020335220.1, WP_014234946.1